A KEGG organism pathway
Organism: Intestinimonas butyriciproducens (Prokaryotes > Bacteria > Clostridia > Intestinimonas)
Genes are placed on KEGG's reference pathway by orthology. The organism may not use every step.

[Reactions]
* Dolichyl phosphate D-mannose + [Protein]-L-serine => (Man)1 (Ser/Thr)1. Dolichyl phosphate D-mannose + [Protein]-L-serine <=> Dolichyl phosphate + G13027 (R07620, EC 2.4.1.109). Catalysed by dolichyl-phosphate-mannose-protein mannosyltransferase: IB211_02939.

The pathway described above: Mannose type O-glycan biosynthesis - Intestinimonas butyriciproducens
KEGG pathway ibu00515
Class: Metabolism > Glycan biosynthesis and metabolism
